Mesomycoplasma hyopneumoniae 11.2B
==================================

Carbohydrate-active enzymes of this genome, by CAZy family (locus or protein name [GenBank protein]).
Taxonomy ID: 2099
Lineage: cellular organisms; Bacteria; Bacillati; Mycoplasmatota; Mycoplasmoidales; Metamycoplasmataceae; Mesomycoplasma
Glycoside Hydrolases (GH) in 2 proteins; Carbohydrate Esterases (CE) in 1 proteins; Carbohydrate-Binding Modules (CBM) in 1 proteins

GH13
  NBX26_03315 (fragment) [XKK68446.1]
CE9
  NBX26_03225 [XKK68429.1]
CBM48+GH13
  NBX26_03310 (fragment) [XKK68445.1]